Response to phosphate deficiency

Organism: Phyllostachys edulis
Source: Plant Reactome R-PED-9031225; GO: phosphate ion homeostasis (GO:0055062)

Inferred computationally, by protein orthology, from the curated rice pathway; names of forms and residue numbers follow that pathway's proteins.

Parent pathway: Responses to stimuli: abiotic stimuli and stresses

Steps (the source gives no order):

1. Vesicular trafficking of PT2
Reaction: Homologues of PT8 [endoplasmic reticulum lumen] -> Homologues of PT8 [plasma membrane]
Where:
  Homologues of PT8 = any of PH01000535G0090, PH01002404G0320, PH01000687G0020, PH01000979G0230, PH01002826G0040, PH01000550G0740, PH01000550G0480, PH01000550G0160

2. Vesicular trafficking of PT8
Reaction: Homologues of PT8 [endoplasmic reticulum lumen] -> Homologues of PT8 [plasma membrane]

Members (8): PH01000535G0090, PH01000550G0160, PH01000550G0480, PH01000550G0740, PH01000687G0020, PH01000979G0230, PH01002404G0320, PH01002826G0040